L-lysine biosynthesis via DAP pathway in Metallosphaera sedula

Class: Amino-acid biosynthesis. Proteins placed by automatic annotation (unreviewed entries).

Sub-pathway: (S)-tetrahydrodipicolinate from L-aspartate
Step 1 of 4: aspartate kinase (EC 2.7.2.4). Genes: DFR88_09745 (A0A4D8RUA2)
  L-aspartate + ATP = 4-phospho-L-aspartate + ADP [RHEA:23776]
